# Pentose phosphate pathway - Methanocaldococcus infernus
KEGG pathway mif00030
Organism: Methanocaldococcus infernus (Prokaryotes > Archaea > Methanobacteriota > Methanocaldococcus)
Derived from the reference map by orthology, which does not show that the pathway is active here.
Class: Metabolism > Carbohydrate metabolism

The pentose phosphate pathway is a process of glucose turnover that produces NADPH as reducing equivalents and pentoses as essential parts of nucleotides. There are two different phases in the pathway. One is irreversible oxidative phase in which glucose-6P is converted to ribulose-5P by oxidative decarboxylation, and NADPH is generated. The other is reversible non-oxidative phase in which phosphorylated sugars are interconverted to generate xylulose-5P, ribulose-5P, and ribose-5P. Phosphoribosyl pyrophosphate (PRPP) formed from ribose-5P is an activated compound used in the biosynthesis of histidine and purine/pyrimidine nucleotides. This pathway map also shows the Entner-Doudoroff pathway where 6-P-gluconate is dehydrated and then cleaved into pyruvate and glyceraldehyde-3P.

Pentose phosphate pathway, non-oxidative phase, fructose-6P => ribose-5P (module M00007, complete in this genome):
Step 1: D-Fructose 6-phosphate + D-Glyceraldehyde 3-phosphate <=> D-Erythrose 4-phosphate + D-Xylulose 5-phosphate (R01067, EC 2.2.1.1). Catalysed by transketolase: Metin_0185, Metin_1284.
Step 2: D-Erythrose 4-phosphate + D-Fructose 6-phosphate <=> Sedoheptulose 7-phosphate + D-Glyceraldehyde 3-phosphate. Sedoheptulose 7-phosphate + D-Glyceraldehyde 3-phosphate <=> D-Erythrose 4-phosphate + D-Fructose 6-phosphate (R08575, EC 2.2.1.2). Catalysed by transaldolase: Metin_1349.
Step 3: Sedoheptulose 7-phosphate + D-Glyceraldehyde 3-phosphate <=> D-Ribose 5-phosphate + D-Xylulose 5-phosphate (R01641, EC 2.2.1.1). Catalysed by transketolase: Metin_0185, Metin_1284.
Step 4: D-Xylulose 5-phosphate <=> D-Ribulose 5-phosphate. D-Ribulose 5-phosphate <=> D-Xylulose 5-phosphate (R01529, EC 5.1.3.1). Catalysed by ribulose-phosphate 3-epimerase: Metin_0186.
Step 5: D-Ribulose 5-phosphate <=> D-Ribose 5-phosphate. D-Ribose 5-phosphate <=> D-Ribulose 5-phosphate (R01056, EC 5.3.1.6). Catalysed by ribose 5-phosphate isomerase A: Metin_0682.

Pentose phosphate pathway, archaea, fructose-6P => ribose-5P (module M00580, complete in this genome):
Step 1: D-Fructose 6-phosphate <=> D-arabino-Hex-3-ulose 6-phosphate. D-arabino-Hex-3-ulose 6-phosphate <=> D-Fructose 6-phosphate (R05339, EC 5.3.1.27). Catalysed by 6-phospho-3-hexuloisomerase: Metin_0760.
Step 2: D-arabino-Hex-3-ulose 6-phosphate <=> D-Ribulose 5-phosphate. D-Ribulose 5-phosphate + Formaldehyde <=> D-arabino-Hex-3-ulose 6-phosphate (R05338, EC 4.1.2.43). Catalysed by 3-hexulose-6-phosphate synthase: Metin_1445; bifunctional enzyme Fae/Hps: Metin_1286.
Step 3: D-Ribulose 5-phosphate <=> D-Ribose 5-phosphate. Reaction R01056 (Metin_0682), as in step 5 of module M00007.

Pentose phosphate pathway (Pentose phosphate cycle) (module M00004, partly present):
Step 1: beta-D-Glucose 6-phosphate => D-Glucono-1,5-lactone 6-phosphate. Reaction R02736 or R10907. No gene is listed for this step.
Step 2: D-Glucono-1,5-lactone 6-phosphate => 6-Phospho-D-gluconate. Reaction R02035. No gene is listed for this step.
Step 3: 6-Phospho-D-gluconate => D-Ribulose 5-phosphate. Reaction R01528 or R10221. No gene is listed for this step.
Step 4: D-Ribulose 5-phosphate <=> D-Xylulose 5-phosphate. Reaction R01529 (Metin_0186), as in step 4 of module M00007.
Step 5: From the product of step 3: D-Ribulose 5-phosphate <=> D-Ribose 5-phosphate. Reaction R01056 (Metin_0682), as in step 5 of module M00007.
Step 6: D-Ribose 5-phosphate + D-Xylulose 5-phosphate <=> Sedoheptulose 7-phosphate + D-Glyceraldehyde 3-phosphate. Reaction R01641 (Metin_0185, Metin_1284), as in step 3 of module M00007.
Step 7: Sedoheptulose 7-phosphate + D-Glyceraldehyde 3-phosphate <=> D-Erythrose 4-phosphate + D-Fructose 6-phosphate. Reaction R08575 (Metin_1349), as in step 2 of module M00007.
Step 8: D-Erythrose 4-phosphate + D-Xylulose 5-phosphate <=> D-Fructose 6-phosphate + D-Glyceraldehyde 3-phosphate. Reaction R01067 (Metin_0185, Metin_1284), as in step 1 of module M00007.
Step 9: D-Fructose 6-phosphate <=> alpha-D-Glucose 6-phosphate. alpha-D-Glucose 6-phosphate <=> D-Fructose 6-phosphate (R13199, EC 5.3.1.9). Catalysed by glucose-6-phosphate isomerase: Metin_0228.
Step 10: alpha-D-Glucose 6-phosphate <=> beta-D-Glucose 6-phosphate (R02739, EC 5.3.1.9). Catalysed by glucose-6-phosphate isomerase: Metin_0228.

Further reactions:
* D-Fructose 1,6-bisphosphate <=> D-Glyceraldehyde 3-phosphate. D-Fructose 1,6-bisphosphate <=> Glycerone phosphate + D-Glyceraldehyde 3-phosphate (R01068, EC 4.1.2.13). Catalysed by fructose 1,6-bisphosphate aldolase/phosphatase: Metin_0568; fructose-bisphosphate aldolase / 6-deoxy-5-ketofructose 1-phosphate synthase: Metin_0355; fructose-bisphosphate aldolase / 2-amino-3,7-dideoxy-D-threo-hept-6-ulosonate synthase: Metin_0016.
* D-Ribose 5-phosphate <=> 5-Phospho-alpha-D-ribose 1-diphosphate. ATP + D-Ribose 5-phosphate <=> AMP + 5-Phospho-alpha-D-ribose 1-diphosphate (R01049, EC 2.7.6.1). Catalysed by ribose-phosphate pyrophosphokinase: Metin_0919.
* D-Fructose 1,6-bisphosphate => D-Fructose 6-phosphate. D-Fructose 1,6-bisphosphate + H2O <=> D-Fructose 6-phosphate + Orthophosphate (R00762, EC 3.1.3.11). Catalysed by fructose 1,6-bisphosphate aldolase/phosphatase: Metin_0568.
* D-Fructose 6-phosphate => D-Fructose 1,6-bisphosphate. ADP + D-Fructose 6-phosphate <=> AMP + D-Fructose 1,6-bisphosphate (R05805, EC 2.7.1.146). Catalysed by ADP-dependent phosphofructokinase/glucokinase: Metin_0227.
* alpha-D-Glucose 6-phosphate <=> beta-D-Fructose 6-phosphate (R02740, EC 5.3.1.9). Catalysed by glucose-6-phosphate isomerase: Metin_0228.

Modules complete in this genome:
* PRPP biosynthesis, ribose-5P => PRPP (M00005)
* Pentose phosphate pathway, non-oxidative phase, fructose-6P => ribose-5P (M00007)
* Pentose phosphate pathway, archaea, fructose-6P => ribose-5P (M00580)
